One subsystem of AGORA2 Paeniclostridium sordellii SSCC26591, a genome-scale metabolic model of Paeniclostridium sordellii SSCC26591, version 2.01: 37 reactions and 22 genes.
Reactions are grouped by the subsystem they have in other AGORA2 strains.

reaction | equation | compartment | EC | gene rule | PMID
CDP-glycerol polyglycerophosphate glycerophosphotransferase | N-Acetyl-beta-D-mannosaminyl-1,4-N-acetyl-D- glucosaminyldiphosphoundecaprenol + 45 CDPglycerol ⇌ 45 CMP + 45 H+ + Prenol-45n teichoic acid | cytoplasm | - | - | -
D-alanine-polyphosphoribitol ligase | 45 D-alanine + 45 ATP + Prenol-45n teichoic acid → 45 AMP + 45 H2O + 45 Diphosphate + Prenol-45n teichoic acid-alanine substituted | cytoplasm | - | Paeniclostridium_sordellii_SSCC26591__.RAST.CDS.431 and Paeniclostridium_sordellii_SSCC26591__.RAST.CDS.430 and Paeniclostridium_sordellii_SSCC26591__.RAST.CDS.428 and Paeniclostridium_sordellii_SSCC26591__.RAST.CDS.432 | -
Teichoic acid D-alanine substituted export | Peptidoglycan polymer (n-1 subunits) + Prenol-45n teichoic acid-alanine substituted ⇌ glycerol teichoic acid (n=45), linked, D-ala substituted + Undecaprenyl phosphate | cytoplasm | - | - | -
UDP-N-acetylglucosamine:undecaprenylphosphate N-acetylglucosamine -1-phosphate transferase | UDP-N-acetyl-alpha-D-glucosamine(2-) + Undecaprenyl phosphate → UMP + Undecaprenyl diphospho N-acetyl-glucosamine | cytoplasm | 2.7.8.33 | - | -
Minor teichoic acid synthesis (n=30) | H2O + 30 UDP-N-acetyl-D-galactosamine(2-) + 30 UDPglucose ⇌ minor teichoic acid (acetylgalactosamine glucose phosphate, n=30) + 30 UDP + 30 UMP | cytoplasm | - | - | -
phospho-N-acetylmuramoyl-pentapeptide-transferase (gamma-glutamate) | UDP-N-acetylmuramoyl-L-alanyl-gamma-D-glutamyl-L-lysyl-D-alanyl-D-alanine + Undecaprenyl phosphate → Undecaprenyl-diphospho-N-acetylmuramoyl-L-alanyl-gamma-D-glutamyl-L-lysyl-D-alanyl-D-alanine + UMP | cytoplasm | 2.7.8.13 | Paeniclostridium_sordellii_SSCC26591__.RAST.CDS.2479 | -
UDP-N-acetylglucosamine-N-acetylmuramyl-(pentapeptide)pyrophosphoryl-undecaprenol N-acetylglucosamine transferase | Undecaprenyl-diphospho-N-acetylmuramoyl-L-alanyl-gamma-D-glutamyl-L-lysyl-D-alanyl-D-alanine + UDP-N-acetyl-alpha-D-glucosamine(2-) → H+ + Undecaprenyl-diphospho-N-acetylmuramoyl-(N-acetylglucosamine)-L-alanyl-gamma-D-glutamyl-L-lysyl-D-alanyl-D-alanine + UDP | cytoplasm | 2.4.1.227 | Paeniclostridium_sordellii_SSCC26591__.RAST.CDS.2476 | -
phospho-N-acetylmuramoyl-pentapeptide-transferase (meso-2,6-diaminopimelate) | Undecaprenyl phosphate + UDP-N-acetylmuramoyl-L-alanyl-D-glutamyl-meso-2,6-diaminopimeloyl-D-alanyl-D-alanine → Undecaprenyl-diphospho-N-acetylmuramoyl-L-alanyl-D-glutamyl-meso-2,6-diaminopimeloyl-D-alanyl-D-alanine + UMP | cytoplasm | 2.7.8.13 | Paeniclostridium_sordellii_SSCC26591__.RAST.CDS.2479 | -
UDP-N-acetylglucosamine-N-acetylmuramyl-(pentapeptide)pyrophosphoryl-undecaprenol N-acetylglucosamine transferase | UDP-N-acetyl-alpha-D-glucosamine(2-) + Undecaprenyl-diphospho-N-acetylmuramoyl-L-alanyl-D-glutamyl-meso-2,6-diaminopimeloyl-D-alanyl-D-alanine → H+ + Undecaprenyl-diphospho-N-acetylmuramoyl-(N-acetylglucosamine)-L-ala-D-glu-meso-2,6-diaminopimeloyl-D-ala-D-ala + UDP | cytoplasm | 2.4.1.227 | Paeniclostridium_sordellii_SSCC26591__.RAST.CDS.2476 | -
Peptidoglycan subunit synthesis | Peptidoglycan polymer (n-1 subunits) + H+ + Undecaprenyl-diphospho-N-acetylmuramoyl-(N-acetylglucosamine)-L-ala-D-glu-meso-2,6-diaminopimeloyl-D-ala-D-ala → Peptidoglycan polymer (n subunits) + CO2 + Undecaprenyl diphosphate | cytoplasm | - | Paeniclostridium_sordellii_SSCC26591__.RAST.CDS.379 or Paeniclostridium_sordellii_SSCC26591__.RAST.CDS.3073 or Paeniclostridium_sordellii_SSCC26591__.RAST.CDS.2810 | -
undecaprenyl-diphosphatase | H2O + Undecaprenyl diphosphate → H+ + phosphate + Undecaprenyl phosphate | cytoplasm | 3.6.1.27 | Paeniclostridium_sordellii_SSCC26591__.RAST.CDS.487 | -
Teichoic acid glucose substituted export | Peptidoglycan polymer (n-1 subunits) + Prenol-45n teichoic acid-glucose substituted ⇌ glycerol teichoic acid (n=45), linked, glucose substituted + Undecaprenyl phosphate | cytoplasm | - | - | -
Teichoic acid unsubstituted export | Peptidoglycan polymer (n-1 subunits) + Prenol-45n teichoic acid ⇌ glycerol teichoic acid (n=45), linked, unsubstituted + Undecaprenyl phosphate | cytoplasm | - | - | -
Polyglycerol-phosphate alpha-glucosyltransferase | Prenol-45n teichoic acid + 45 UDPglucose ⇌ 45 H+ + Prenol-45n teichoic acid-glucose substituted + 45 UDP | cytoplasm | - | - | -
glucosamine-1-phosphate N-acetyltransferase | Acetyl-CoA + D-Glucosamine 1-phosphate → N-Acetyl-D-glucosamine 1-phosphate + CoA + H+ | cytoplasm | 2.3.1.157 | Paeniclostridium_sordellii_SSCC26591__.RAST.CDS.64 and Paeniclostridium_sordellii_SSCC26591__.RAST.CDS.64 | -
3-hydroxybutyryl-CoA dehydrogenase | 3-hydroxyadipyl-CoA + NAD+ → 2 H+ + NADH + 3-Oxoadipyl-CoA | cytoplasm | 1.1.1.157 | - | -
Hexadecanoyl(palmitoyl)-glycerol-3-phosphate O-acyltransferase | Glycerol 3-phosphate + fa6coa,Iso-C16:0 CoA Isohexadecanoyl-CoA ⇌ 1-hexadecanoyl-sn-glycerol 3-phosphate + CoA | cytoplasm | - | Paeniclostridium_sordellii_SSCC26591__.RAST.CDS.2402 and Paeniclostridium_sordellii_SSCC26591__.RAST.CDS.2455 | -
phosphoglucosamine mutase | D-Glucosamine 1-phosphate ⇌ D-Glucosamine 6-phosphate | cytoplasm | 5.4.2.10 | Paeniclostridium_sordellii_SSCC26591__.RAST.CDS.3128 | -
Stearoyl-glycerol-3-phosphate O-acyltransferase | Glycerol 3-phosphate + Stearoyl-CoA (n-C18:0CoA) → 1-octadecanoyl-sn-glycerol 3-phosphate + CoA | cytoplasm | - | Paeniclostridium_sordellii_SSCC26591__.RAST.CDS.2455 and Paeniclostridium_sordellii_SSCC26591__.RAST.CDS.2402 | -
Tetradecanoyl-CoA(myristoyl)-glycerol-3-phosphate O-acyltransferase | Glycerol 3-phosphate + Tetradecanoyl-CoA (n-C14:0CoA) ⇌ 1-tetradecanoyl-sn-glycerol 3-phosphate + CoA | cytoplasm | - | Paeniclostridium_sordellii_SSCC26591__.RAST.CDS.2402 and Paeniclostridium_sordellii_SSCC26591__.RAST.CDS.2455 | -
DTDP-4-Dehydrorhamnose 3, 5-Epimerase | dTDP-4-dehydro-6-deoxy-alpha-D-glucose(2-) → dTDP-4-dehydro-6-deoxy-L-mannose(2-) | cytoplasm | 5.1.3.13 | Paeniclostridium_sordellii_SSCC26591__.RAST.CDS.2252 | -
Myristoyl-lipoteichoic acid synthesis n=24 unlinked D-alanine substituted | 24 D-alanine + 24 ATP + Myristoyllipoteichoic acid (n=24), linked, unsubstituted → 24 AMP + 24 H2O + Myristoyllipoteichoic acid (n=24), linked, D-alanine substituted + 24 Diphosphate | cytoplasm | - | Paeniclostridium_sordellii_SSCC26591__.RAST.CDS.428 | -
Palmitoyl-lipoteichoic acid synthesis n=24 unlinked D-alanine substituted | 24 D-alanine + 24 ATP + Palmitoyllipoteichoic acid (n=24), linked, unsubstituted → 24 AMP + 24 H2O + Palmitoyllipoteichoic acid (n=24), linked, D-alanine substituted + 24 Diphosphate | cytoplasm | - | Paeniclostridium_sordellii_SSCC26591__.RAST.CDS.428 | -
Stearoyl-lipoteichoic acid synthesis n=24 unlinked D-alanine substituted | 24 D-alanine + 24 ATP + Stearoyllipoteichoic acid (n=24), linked, unsubstituted → 24 AMP + 24 H2O + 24 Diphosphate + Stearoyllipoteichoic acid (n=24), linked, D-alanine substituted | cytoplasm | - | Paeniclostridium_sordellii_SSCC26591__.RAST.CDS.428 | -
Anteisopentadecanoyl-lipoteichoic acid synthesis n=24 unlinked D-alanine substituted | Anteisopentadecanoyllipoteichoic acid (n=24), linked, unsubstituted + 24 D-alanine + 24 ATP → Anteisopentadecanoyllipoteichoic acid (n=24), linked, D-alanine substituted + 24 AMP + 24 H2O + 24 Diphosphate | cytoplasm | - | Paeniclostridium_sordellii_SSCC26591__.RAST.CDS.428 | -
Anteisoheptadecanoyl-lipoteichoic acid synthesis n=24 unlinked D-alanine substituted | Anteisoheptadecanoyllipoteichoic acid (n=24), linked, unsubstituted + 24 D-alanine + 24 ATP → Anteisoheptadecanoyllipoteichoic acid (n=24), linked, D-alanine substituted + 24 AMP + 24 H2O + 24 Diphosphate | cytoplasm | - | Paeniclostridium_sordellii_SSCC26591__.RAST.CDS.428 | -
Isotetradecanoyl-lipoteichoic acid synthesis n=24 unlinked D-alanine substituted | 24 D-alanine + 24 ATP + Isotetradecanoyllipoteichoic acid (n=24), linked, unsubstituted → 24 AMP + 24 H2O + Isotetradecanoyllipoteichoic acid (n=24), linked, D-alanine substituted + 24 Diphosphate | cytoplasm | - | Paeniclostridium_sordellii_SSCC26591__.RAST.CDS.428 | -
Isopentadecanoyl-lipoteichoic acid synthesis n=24 unlinked D-alanine substituted | 24 D-alanine + 24 ATP + Isopentadecanoyllipoteichoic acid (n=24), linked, unsubstituted → 24 AMP + 24 H2O + Isopentadecanoyllipoteichoic acid (n=24), linked, D-alanine substituted + 24 Diphosphate | cytoplasm | - | Paeniclostridium_sordellii_SSCC26591__.RAST.CDS.428 | -
Isohexadecanoyl-lipoteichoic acid synthesis n=24 unlinked D-alanine substituted | 24 D-alanine + 24 ATP + Isohexadecanoyllipoteichoic acid (n=24), linked, unsubstituted → 24 AMP + 24 H2O + Isohexadecanoyllipoteichoic acid (n=24), linked, D-alanine substituted + 24 Diphosphate | cytoplasm | - | Paeniclostridium_sordellii_SSCC26591__.RAST.CDS.428 | -
Isoheptadecanoyl-lipoteichoic acid synthesis n=24 unlinked D-alanine substituted | 24 D-alanine + 24 ATP + Isoheptadecanoyllipoteichoic acid (n=24), linked, unsubstituted → 24 AMP + 24 H2O + Isoheptadecanoyllipoteichoic acid (n=24), linked, D-alanine substituted + 24 Diphosphate | cytoplasm | - | Paeniclostridium_sordellii_SSCC26591__.RAST.CDS.428 | -
UDP-N-acetylenolpyruvoylglucosamine reductase | H+ + NADPH + UDP-N-acetyl-3-O-(1-carboxyvinyl)-D-glucosamine → NADP+ + UDP-N-acetylmuramate | cytoplasm | 1.1.1.158 | Paeniclostridium_sordellii_SSCC26591__.RAST.CDS.2714 | -
UDP-N-acetylmuramoyl-L-alanine synthetase | L-alanine + ATP + UDP-N-acetylmuramate → ADP + H+ + phosphate + UDP-N-acetylmuramoyl-L-alanine | cytoplasm | 6.3.2.8 | Paeniclostridium_sordellii_SSCC26591__.RAST.CDS.67 | -
UDP-N-acetylmuramoyl-L-alanyl-D-glutamate synthetase | ATP + D-Glutamate + UDP-N-acetylmuramoyl-L-alanine → ADP + H+ + phosphate + UDP-N-acetylmuramoyl-L-alanyl-D-glutamate | cytoplasm | 6.3.2.9 | Paeniclostridium_sordellii_SSCC26591__.RAST.CDS.2478 | -
UDP-N-acetylmuramoyl-L-alanyl-D-glutamyl-meso-2,6-diaminopimelate synthetase | meso-2,6-Diaminoheptanedioate + ATP + UDP-N-acetylmuramoyl-L-alanyl-D-glutamate → ADP + H+ + phosphate + UDP-N-acetylmuramoyl-L-alanyl-D-gamma-glutamyl-meso-2,6-diaminopimelate | cytoplasm | 6.3.2.13 | Paeniclostridium_sordellii_SSCC26591__.RAST.CDS.2490 | -
UDP-N-acetylmuramoyl-L-alanyl-D-glutamyl-meso-2,6-diaminopimeloyl-D-alanyl-D-alanine synthetase | D-Alanyl-D-alanine + ATP + UDP-N-acetylmuramoyl-L-alanyl-D-gamma-glutamyl-meso-2,6-diaminopimelate → ADP + H+ + phosphate + UDP-N-acetylmuramoyl-L-alanyl-D-glutamyl-meso-2,6-diaminopimeloyl-D-alanyl-D-alanine | cytoplasm | 6.3.2.15 | - | -
Undecaprenyl diphosphate synthase | Farnesyl diphosphate + 8 Isopentenyl diphosphate → 8 Diphosphate + Undecaprenyl diphosphate | cytoplasm | 2.5.1.31 | Paeniclostridium_sordellii_SSCC26591__.RAST.CDS.2523 or Paeniclostridium_sordellii_SSCC26591__.RAST.CDS.2071 | -
URFGTT | 2-Octaprenyl-6-methoxy-1,4-benzoquinone + S-Adenosyl-L-methionine → 2-Octaprenyl-3-methyl-6-methoxy-1,4-benzoquinone + S-Adenosyl-L-homocysteine + H+ | cytoplasm | 2.1.1.- | Paeniclostridium_sordellii_SSCC26591__.RAST.CDS.310 | -

Genes: Paeniclostridium_sordellii_SSCC26591__.RAST.CDS.431, Paeniclostridium_sordellii_SSCC26591__.RAST.CDS.430, Paeniclostridium_sordellii_SSCC26591__.RAST.CDS.428, Paeniclostridium_sordellii_SSCC26591__.RAST.CDS.432, Paeniclostridium_sordellii_SSCC26591__.RAST.CDS.64, Paeniclostridium_sordellii_SSCC26591__.RAST.CDS.2402, Paeniclostridium_sordellii_SSCC26591__.RAST.CDS.2455, Paeniclostridium_sordellii_SSCC26591__.RAST.CDS.2479, Paeniclostridium_sordellii_SSCC26591__.RAST.CDS.379, Paeniclostridium_sordellii_SSCC26591__.RAST.CDS.3073, Paeniclostridium_sordellii_SSCC26591__.RAST.CDS.2810, Paeniclostridium_sordellii_SSCC26591__.RAST.CDS.3128, Paeniclostridium_sordellii_SSCC26591__.RAST.CDS.2252, Paeniclostridium_sordellii_SSCC26591__.RAST.CDS.2490, Paeniclostridium_sordellii_SSCC26591__.RAST.CDS.2476, Paeniclostridium_sordellii_SSCC26591__.RAST.CDS.2478, Paeniclostridium_sordellii_SSCC26591__.RAST.CDS.67, Paeniclostridium_sordellii_SSCC26591__.RAST.CDS.2714, Paeniclostridium_sordellii_SSCC26591__.RAST.CDS.487, Paeniclostridium_sordellii_SSCC26591__.RAST.CDS.2523, Paeniclostridium_sordellii_SSCC26591__.RAST.CDS.2071, Paeniclostridium_sordellii_SSCC26591__.RAST.CDS.310

Subsystem: Cell wall biosynthesis